RNA biosynthesis > transcriptional regulation > NF-Y transcription factor complex > component NF-YA
Chara braunii, MapMan bin assignment (PLAZA 5.0)

Identifier: 15.5.49.1
Parent bin: RNA biosynthesis > transcriptional regulation > NF-Y transcription factor complex

Genes assigned to this bin (2):
- CBR_g39040
- CBR_g39043
